Peptidoglycan biosynthesis in Nonomuraea polychroma

Class: Cell wall biogenesis. Proteins placed by automatic annotation (unreviewed entries).

Member: D-alanine--D-alanine ligase (EC 6.3.2.4). Genes: ddl (EDD27_6965, A0A438MEK2), ddl (EDD27_8859, A0A438MJC8), ddl (EDD27_9281, A0A438MKZ4)
  2 D-alanine + ATP = D-alanyl-D-alanine + ADP + phosphate + H(+) [RHEA:11224]
Member: UDP-N-acetylmuramate dehydrogenase (EC 1.3.1.98). Genes: murB (EDD27_9711, A0A438MME9)
  UDP-N-acetyl-alpha-D-muramate + NADP(+) = UDP-N-acetyl-3-O-(1-carboxyvinyl)-alpha-D-glucosamine + NADPH + H(+) [RHEA:12248]
Member: glutamate racemase (EC 5.1.1.3). Genes: murI (EDD27_10876, A0A438MPT7)
  L-glutamate = D-glutamate [RHEA:12813]
Member: UDP-N-acetylmuramoyl-L-alanine--D-glutamate ligase (EC 6.3.2.9). Genes: murD (EDD27_1865, A0A438M212)
  UDP-N-acetyl-alpha-D-muramoyl-L-alanine + D-glutamate + ATP = UDP-N-acetyl-alpha-D-muramoyl-L-alanyl-D-glutamate + ADP + phosphate + H(+) [RHEA:16429]
Member: UDP-N-acetylglucosamine 1-carboxyvinyltransferase (EC 2.5.1.7). Genes: murA (EDD27_9214, A0A438MKU4)
  phosphoenolpyruvate + UDP-N-acetyl-alpha-D-glucosamine = UDP-N-acetyl-3-O-(1-carboxyvinyl)-alpha-D-glucosamine + phosphate [RHEA:18681]
Member: UDP-N-acetylmuramate--L-alanine ligase (EC 6.3.2.8). Genes: murC (EDD27_1868, A0A438M1J4)
  UDP-N-acetyl-alpha-D-muramate + L-alanine + ATP = UDP-N-acetyl-alpha-D-muramoyl-L-alanine + ADP + phosphate + H(+) [RHEA:23372]
Member: UDP-N-acetylmuramoyl-L-alanyl-D-glutamate--2,6-diaminopimelate ligase (EC 6.3.2.13). Genes: murE (EDD27_1862, A0A438M137)
  UDP-N-acetyl-alpha-D-muramoyl-L-alanyl-D-glutamate + meso-2,6-diaminopimelate + ATP = UDP-N-acetyl-alpha-D-muramoyl-L-alanyl-gamma-D-glutamyl-meso-2,6-diaminopimelate + ADP + phosphate + H(+) [RHEA:23676]
Member: UDP-N-acetylmuramoyl-tripeptide--D-alanyl-D-alanine ligase (EC 6.3.2.10). Genes: murF (EDD27_1863, A0A438M120), murF (EDD27_9280, A0A438MKZ0)
  D-alanyl-D-alanine + UDP-N-acetyl-alpha-D-muramoyl-L-alanyl-gamma-D-glutamyl-meso-2,6-diaminopimelate + ATP = UDP-N-acetyl-alpha-D-muramoyl-L-alanyl-gamma-D-glutamyl-meso-2,6-diaminopimeloyl-D-alanyl-D-alanine + ADP + phosphate + H(+) [RHEA:28374]
Member: phospho-N-acetylmuramoyl-pentapeptide-transferase (EC 2.7.8.13). Genes: mraY (EDD27_1864, A0A438M1N8)
  UDP-N-acetyl-alpha-D-muramoyl-L-alanyl-gamma-D-glutamyl-meso-2,6-diaminopimeloyl-D-alanyl-D-alanine + di-trans,octa-cis-undecaprenyl phosphate = di-trans,octa-cis-undecaprenyl diphospho-N-acetyl-alpha-D-muramoyl-L-alanyl-D-glutamyl-meso-2,6-diaminopimeloyl-D-alanyl-D-alanine + UMP [RHEA:28386]
Member: undecaprenyldiphospho-muramoylpentapeptide beta-N-acetylglucosaminyltransferase (EC 2.4.1.227). Genes: murG (EDD27_1867, A0A438M126), murG (EDD27_2999, A0A438M434)
  di-trans,octa-cis-undecaprenyl diphospho-N-acetyl-alpha-D-muramoyl-L-alanyl-D-glutamyl-meso-2,6-diaminopimeloyl-D-alanyl-D-alanine + UDP-N-acetyl-alpha-D-glucosamine = di-trans,octa-cis-undecaprenyl diphospho-[N-acetyl-alpha-D-glucosaminyl-(1->4)]-N-acetyl-alpha-D-muramoyl-L-alanyl-D-glutamyl-meso-2,6-diaminopimeloyl-D-alanyl-D-alanine + UDP + H(+) [RHEA:31227]
Member: lipid II isoglutaminyl synthase (glutamine-hydrolyzing) (EC 6.3.5.13); glutaminase (EC 3.5.1.2). Genes: gatD (EDD27_9873, A0A438MMT4)
  beta-D-GlcNAc-(1->4)-Mur2Ac(oyl-L-Ala-gamma-D-Glu-L-Lys-D-Ala-D-Ala)-di-trans,octa-cis-undecaprenyl diphosphate + L-glutamine + ATP + H2O = beta-D-GlcNAc-(1->4)-Mur2Ac(oyl-L-Ala-D-isoglutaminyl-L-Lys-D-Ala-D-Ala)-di-trans,octa-cis-undecaprenyl diphosphate + L-glutamate + ADP + phosphate + H(+) [RHEA:57928]
  L-glutamine + H2O = L-glutamate + NH4(+) [RHEA:15889]
Member: lipid II isoglutaminyl synthase (glutamine-hydrolyzing) (EC 6.3.5.13). Genes: murT (EDD27_9872, A0A438MMN3)
  beta-D-GlcNAc-(1->4)-Mur2Ac(oyl-L-Ala-gamma-D-Glu-L-Lys-D-Ala-D-Ala)-di-trans,octa-cis-undecaprenyl diphosphate + L-glutamine + ATP + H2O = beta-D-GlcNAc-(1->4)-Mur2Ac(oyl-L-Ala-D-isoglutaminyl-L-Lys-D-Ala-D-Ala)-di-trans,octa-cis-undecaprenyl diphosphate + L-glutamate + ADP + phosphate + H(+) [RHEA:57928]
  beta-D-GlcNAc-(1->4)-Mur2Ac(oyl-L-Ala-gamma-D-O-P-Glu-L-Lys-D-Ala-D-Ala)-di-trans,octa-cis-undecaprenyl diphosphate + NH4(+) = beta-D-GlcNAc-(1->4)-Mur2Ac(oyl-L-Ala-D-isoglutaminyl-L-Lys-D-Ala-D-Ala)-di-trans,octa-cis-undecaprenyl diphosphate + phosphate + H(+) [RHEA:57932]
  beta-D-GlcNAc-(1->4)-Mur2Ac(oyl-L-Ala-gamma-D-Glu-L-Lys-D-Ala-D-Ala)-di-trans,octa-cis-undecaprenyl diphosphate + ATP = beta-D-GlcNAc-(1->4)-Mur2Ac(oyl-L-Ala-gamma-D-O-P-Glu-L-Lys-D-Ala-D-Ala)-di-trans,octa-cis-undecaprenyl diphosphate + ADP [RHEA:59488]
Other members. Genes: EDD27_0785 (A0A438LYU7), EDD27_1694 (A0A438M114), EDD27_1794 (A0A438M1H2), EDD27_3176 (A0A438M4J1), EDD27_8085 (A0A438MI98), murJ (EDD27_8850, A0A438MJB5), EDD27_10450 (A0A438MNS1), EDD27_10149 (A0A438MP29)
